Organism: Mus musculus
Source: Rat Genome Database disease ontology annotations
Evidence codes: ISO sequence orthology

Genes annotated directly (1):
- Fibp (fibroblast growth factor (acidic) intracellular binding protein): ISO from OMIM; ISO from ClinVar PMID:25741868

Disease: THAUVIN-ROBINET-FAIVRE SYNDROME
An autosomal recessive disorder characterized by generalized overgrowth, mainly of height, and mildly delayed psychomotor development with mild or severe learning difficulties. (OMIM)
Identifier: DOID:9007012
Synonyms: tall stature-intellectual disability-renal anomalies syndrome; TROFAS
Parent terms: is a intellectual disability; is a syndrome; is a Macrocephaly; is a Gigantism; is a Growth Disorders; is a Psychomotor Disorders
